Pathway: Tyrosine metabolism - Solanum tuberosum (potato)
KEGG pathway sot00350
Organism: Solanum tuberosum (potato) (Eukaryotes > Plants > Eudicots > Nightshade family)
Derived from the reference map by orthology, which does not show that the pathway is active here.
Class: Metabolism > Amino acid metabolism

## Tyrosine degradation, tyrosine => homogentisate (module M00044, complete in this genome)
1. L-Tyrosine <=> 3-(4-Hydroxyphenyl)pyruvate. L-Tyrosine + 2-Oxoglutarate <=> 3-(4-Hydroxyphenyl)pyruvate + L-Glutamate (R00734, EC 2.6.1.1, 2.6.1.5, 2.6.1.9). Catalysed by aspartate aminotransferase, chloroplastic: 102605614; tyrosine aminotransferase: 102586777, 102590152, 102578536, 102584172, 102594104, 102586039, 102606206; histidinol-phosphate aminotransferase: 102597587; aspartate aminotransferase, cytoplasmic: 102579446, 102589321; aspartate aminotransferase, mitochondrial: 102591539, 102605189; bifunctional aspartate aminotransferase and glutamate/aspartate-prephenate aminotransferase: 102601259.
2. 3-(4-Hydroxyphenyl)pyruvate => Homogentisate. 3-(4-Hydroxyphenyl)pyruvate + Oxygen <=> Homogentisate + CO2 (R02521, EC 1.13.11.27). Catalysed by 4-hydroxyphenylpyruvate dioxygenase: 102595018, 102584109.
3. Homogentisate => 4-Maleylacetoacetate. Homogentisate + Oxygen <=> 4-Maleylacetoacetate (R02519, EC 1.13.11.5). Catalysed by homogentisate 1,2-dioxygenase: 102579798.
4. 4-Maleylacetoacetate <=> 4-Fumarylacetoacetate (R03181, EC 5.2.1.2). Catalysed by maleylacetoacetate isomerase: 102593841, 102578149.
5. 4-Fumarylacetoacetate => Acetoacetate + Fumarate. Acetoacetate + Fumarate <=> 4-Fumarylacetoacetate + H2O (R01364, EC 3.7.1.2). Catalysed by fumarylacetoacetase: 102598851, 102600793.

## Further reactions
- 3,4-Dihydroxy-L-phenylalanine => Dopamine. 3,4-Dihydroxy-L-phenylalanine <=> Dopamine + CO2 (R02080, EC 4.1.1.28). Catalysed by aromatic-L-amino-acid/L-tryptophan decarboxylase: 102587268, 102592946, 102600956, 102588273.
- L-Tyrosine => 3,4-Dihydroxy-L-phenylalanine. Oxygen + 2 L-Tyrosine <=> 2 3,4-Dihydroxy-L-phenylalanine (R00031, EC 1.10.3.1). Catalysed by polyphenol oxidase: 102605738, PPO (102577727), 102580718, 102604380.
- 3,4-Dihydroxy-L-phenylalanine => Dopaquinone. Oxygen + 2 3,4-Dihydroxy-L-phenylalanine <=> 2 Dopaquinone + 2 H2O (R00045, EC 1.10.3.1). Catalysed by polyphenol oxidase: 102605738, PPO, 102580718, 102604380.
- 3-(3,4-Dihydroxyphenyl)pyruvate => (R)-3-(3,4-Dihydroxyphenyl)lactate. (R)-3-(3,4-Dihydroxyphenyl)lactate + NAD+ <=> 3-(3,4-Dihydroxyphenyl)pyruvate + NADH + H+ (R03373, EC 1.1.1.237). Catalysed by hydroxyphenylpyruvate reductase: 102590277.
- 3-(3,4-Dihydroxyphenyl)pyruvate => (R)-3-(3,4-Dihydroxyphenyl)lactate. (R)-3-(3,4-Dihydroxyphenyl)lactate + NADP+ <=> 3-(3,4-Dihydroxyphenyl)pyruvate + NADPH + H+ (R12252, EC 1.1.1.237). Catalysed by hydroxyphenylpyruvate reductase: 102590277.
- L-Tyrosine => Tyramine. L-Tyrosine <=> Tyramine + CO2 (R00736, EC 4.1.1.28). Catalysed by aromatic-L-amino-acid/L-tryptophan decarboxylase: 102587268, 102592946, 102600956, 102588273.
- Tyramine => 4-Hydroxyphenylacetaldehyde. Tyramine + H2O + Oxygen <=> 4-Hydroxyphenylacetaldehyde + Ammonia + Hydrogen peroxide (R02382, EC 1.4.3.21). Catalysed by primary-amine oxidase: 102591556, 102600413, 102605322, 102584319, 102586593, 102578904, 102580758, 102586410, 102603512, 102583802, 102581835.
- 3-Fumarylpyruvate => Pyruvate + Fumarate. 3-Fumarylpyruvate + H2O <=> Fumarate + Pyruvate (R01085, EC 3.7.1.5). Catalysed by acylpyruvate hydrolase: 102590064.
- L-Tyrosine => Dopaquinone. 3,4-Dihydroxy-L-phenylalanine + L-Tyrosine + Oxygen <=> Dopaquinone + 3,4-Dihydroxy-L-phenylalanine + H2O (R02078, EC 1.10.3.1). Catalysed by polyphenol oxidase: 102605738, PPO, 102580718, 102604380.
- 3-(4-Hydroxyphenyl)pyruvate <=> 2-Hydroxy-3-(4-hydroxyphenyl)propenoate (R03342, EC 5.3.2.1). Catalysed by phenylpyruvate tautomerase: 102602878, 102582498.
- Dopamine => 3,4-Dihydroxyphenylacetaldehyde. Dopamine + H2O + Oxygen <=> 3,4-Dihydroxyphenylacetaldehyde + Ammonia + Hydrogen peroxide (R04300, EC 1.4.3.21). Catalysed by primary-amine oxidase: 102591556, 102600413, 102605322, 102584319, 102586593, 102578904, 102580758, 102586410, 102603512, 102583802, 102581835.
- (R)-3-(4-Hydroxyphenyl)lactate <=> 3-(4-Hydroxyphenyl)pyruvate. (R)-3-(4-Hydroxyphenyl)lactate + NAD+ <=> 3-(4-Hydroxyphenyl)pyruvate + NADH + H+ (R03337, EC 1.1.1.237). Catalysed by hydroxyphenylpyruvate reductase: 102590277.
- (R)-3-(4-Hydroxyphenyl)lactate <=> 3-(4-Hydroxyphenyl)pyruvate. (R)-3-(4-Hydroxyphenyl)lactate + NADP+ <=> 3-(4-Hydroxyphenyl)pyruvate + NADPH + H+ (R03339, EC 1.1.1.237). Catalysed by hydroxyphenylpyruvate reductase: 102590277.
- 3,4-Dihydroxyphenylethyleneglycol <=> 3,4-Dihydroxymandelaldehyde. 3,4-Dihydroxyphenylethyleneglycol + NAD+ <=> 3,4-Dihydroxymandelaldehyde + NADH + H+ (R04880, EC 1.1.1.1). Catalysed by alcohol dehydrogenase: 102599478, 102585018; S-(hydroxymethyl)glutathione dehydrogenase / alcohol dehydrogenase: 102583926, 102584141, 102589498, 102581826, 102583366, 102577476, 102583816, 102591308, 102587003; alcohol dehydrogenase class-P: ADH1 (102577519), 102597889.

## Modules complete in this genome
- Tyrosine degradation, tyrosine => homogentisate (M00044)
